# Amino acid metabolism > biosynthesis > aspartate family > aspartate-derived amino acids > aspartate-semialdehyde dehydrogenase

Organism: Trifolium pratense
Source: MapMan bin assignment (PLAZA 5.0)

Genes assigned to this bin (1):
- TPR.G19271

Identifier: 4.1.2.2.2
Parent bin: Amino acid metabolism > biosynthesis > aspartate family > aspartate-derived amino acids
